MapMan bin: Redox homeostasis > glutathione-based redox regulation > glutathione S-transferase activities > class TCHQD glutathione S-transferase
Species: Brassica rapa
Database: MapMan bin assignment (PLAZA 5.0)
Identifier: 10.3.3.6
Parent bin: Redox homeostasis > glutathione-based redox regulation > glutathione S-transferase activities

Genes assigned to this bin (1):
- BraA07t31804Z
